L-cysteine biosynthesis in Flavobacterium humi

Class: Amino-acid biosynthesis. Proteins placed by automatic annotation (unreviewed entries).

Other members. Genes: E4635_03415 (A0A4Z0LAV3)
